# Photosynthesis > photophosphorylation > chlororespiration > NADH dehydrogenase-like (NDH) complex > lumen subcomplex L > PnsL4 component

Organism: Arabidopsis thaliana
Source: MapMan bin assignment (Mercator4 X4, Ensembl Plants 39)

Genes assigned to this bin (1):
- PnsL4 (FK506-binding protein 16-2)

Identifier: 1.1.8.1.4.4
Parent bin: Photosynthesis > photophosphorylation > chlororespiration > NADH dehydrogenase-like (NDH) complex > lumen subcomplex L
